Amino acid metabolism > biosynthesis > glutamate family > glutamate-derived amino acids > proline > alternative pathway
Triticum dicoccoides, MapMan bin assignment (PLAZA 5.0)

Identifier: 4.1.1.1.4.2
Parent bin: Amino acid metabolism > biosynthesis > glutamate family > glutamate-derived amino acids > proline
Child terms with annotated genes: Amino acid metabolism > biosynthesis > glutamate family > glutamate-derived amino acids > proline > alternative pathway > ornithine aminotransferase (2)

Amino acid metabolism > biosynthesis > glutamate family > glutamate-derived amino acids > proline > alternative pathway > ornithine aminotransferase (2):
TRIDC5AG054810 LOC119311693
